# Glycosphingolipid biosynthesis - globo and isoglobo series - Anser brachyrhynchus (Pink-footed goose)
KEGG pathway abrc00603
Organism: Anser brachyrhynchus (Pink-footed goose)
Genes are placed on KEGG's reference pathway by orthology. The organism may not use every step.
Only part of this genome's gene assignments is listed here.
Class: Metabolism > Glycan biosynthesis and metabolism

Reactions
* Globotriaosylceramide => Lactosylceramide. H2O + Globotriaosylceramide <=> D-Galactose + Lactosylceramide (R05961, EC 3.2.1.22). Catalysed by alpha-galactosidase: GLA (308177395).
